NAD(+) biosynthesis in Kutzneria kofuensis

Class: Cofactor biosynthesis. Proteins placed by automatic annotation (unreviewed entries).

Sub-pathway: iminoaspartate from L-aspartate (oxidase route)
Step 1 of 1: L-aspartate oxidase (EC 1.4.3.16). Genes: BJ998_005533 (A0A7W9NI97)
  L-aspartate + O2 = iminosuccinate + H2O2 [RHEA:25876]

Sub-pathway: nicotinate D-ribonucleotide from nicotinate
Step 1 of 1: nicotinate phosphoribosyltransferase (EC 6.3.4.21). Genes: BJ998_002389 (A0A7W9KEP5)
  5-phospho-alpha-D-ribose 1-diphosphate + nicotinate + ATP + H2O = nicotinate beta-D-ribonucleotide + ADP + phosphate + diphosphate [RHEA:36163]

Sub-pathway: quinolinate from L-kynurenine
Step 2 of 3: kynureninase (EC 3.7.1.3). Genes: kynU (BJ998_000313, A0A7W9NDC4)
  L-kynurenine + H2O = anthranilate + L-alanine + H(+) [RHEA:16813]
  3-hydroxy-L-kynurenine + H2O = 3-hydroxyanthranilate + L-alanine + H(+) [RHEA:25143]

Sub-pathway: nicotinate D-ribonucleotide from quinolinate
Step 1 of 1: nicotinate-nucleotide diphosphorylase (carboxylating) (EC 2.4.2.19). Genes: BJ998_005534 (A0A7W9NJN3)
  nicotinate beta-D-ribonucleotide + CO2 + diphosphate = quinolinate + 5-phospho-alpha-D-ribose 1-diphosphate + 2 H(+) [RHEA:12733]

Sub-pathway: deamido-NAD(+) from nicotinate D-ribonucleotide
Step 1 of 1: nicotinate-nucleotide adenylyltransferase (EC 2.7.7.18). Genes: nadD (BJ998_001975, A0A7W9KFA0)
  nicotinate beta-D-ribonucleotide + ATP + H(+) = deamido-NAD(+) + diphosphate [RHEA:22860]

Sub-pathway: NAD(+) from deamido-NAD(+) (L-Gln route)
Step 1 of 1: NAD(+) synthase (glutamine-hydrolyzing) (EC 6.3.5.1). Genes: nadE (BJ998_002734, A0A7W9KFA2)
  deamido-NAD(+) + L-glutamine + ATP + H2O = L-glutamate + AMP + diphosphate + NAD(+) + H(+) [RHEA:24384]

Sub-pathway: NAD(+) from deamido-NAD(+) (ammonia route)
Step 1 of 1: NAD(+) synthase (EC 6.3.1.5). Genes: nadE (BJ998_007153, A0A7W9NJT0)
  deamido-NAD(+) + NH4(+) + ATP = AMP + diphosphate + NAD(+) + H(+) [RHEA:21188]

Not placed at a step:
Other members. Genes: BJ998_005532 (A0A7W9NJH1)
